Organism: Sulfurovum riftiae. Proteins placed by automatic annotation (unreviewed entries).

Sub-pathway: isopentenyl diphosphate from 1-deoxy-D-xylulose 5-phosphate
Step 1 of 6: 1-deoxy-D-xylulose-5-phosphate reductoisomerase (EC 1.1.1.267). Genes: dxr (AS592_08615, A0A151CHB4)
  2-C-methyl-D-erythritol 4-phosphate + NADP(+) = 1-deoxy-D-xylulose 5-phosphate + NADPH + H(+) [RHEA:13717]
Step 3 of 6: 4-(cytidine 5'-diphospho)-2-C-methyl-D-erythritol kinase (EC 2.7.1.148). Genes: ispE (AS592_07460, A0A151CGV3)
  4-CDP-2-C-methyl-D-erythritol + ATP = 4-CDP-2-C-methyl-D-erythritol 2-phosphate + ADP + H(+) [RHEA:18437]
Step 4 of 6: 2-C-methyl-D-erythritol 2,4-cyclodiphosphate synthase (EC 4.6.1.12); 2-C-methyl-D-erythritol 4-phosphate cytidylyltransferase (EC 2.7.7.60). Genes: ispDF (AS592_02375, A0A151CHQ6)
  4-CDP-2-C-methyl-D-erythritol 2-phosphate = 2-C-methyl-D-erythritol 2,4-cyclic diphosphate + CMP [RHEA:23864]
  2-C-methyl-D-erythritol 4-phosphate + CTP + H(+) = 4-CDP-2-C-methyl-D-erythritol + diphosphate [RHEA:13429]
Step 5 of 6: (E)-4-hydroxy-3-methylbut-2-enyl-diphosphate synthase (flavodoxin) (EC 1.17.7.3). Genes: ispG (AS592_02085, A0A151CF71)
  (2E)-4-hydroxy-3-methylbut-2-enyl diphosphate + oxidized [flavodoxin] + H2O + 2 H(+) = 2-C-methyl-D-erythritol 2,4-cyclic diphosphate + reduced [flavodoxin] [RHEA:43604]
Step 6 of 6: 4-hydroxy-3-methylbut-2-enyl diphosphate reductase (EC 1.17.7.4). Genes: ispH (AS592_06420, A0A151CG06)
  isopentenyl diphosphate + 2 oxidized [2Fe-2S]-[ferredoxin] + H2O = (2E)-4-hydroxy-3-methylbut-2-enyl diphosphate + 2 reduced [2Fe-2S]-[ferredoxin] + 2 H(+) [RHEA:24488]
  dimethylallyl diphosphate + 2 oxidized [2Fe-2S]-[ferredoxin] + H2O = (2E)-4-hydroxy-3-methylbut-2-enyl diphosphate + 2 reduced [2Fe-2S]-[ferredoxin] + 2 H(+) [RHEA:24825]

Pathway: isopentenyl diphosphate biosynthesis via DXP pathway (isoprenoid biosynthesis) in Sulfurovum riftiae.
